A KEGG organism pathway
Organism: Pseudoalteromonas espejiana (Prokaryotes > Bacteria > other Gammaproteobacteria > Pseudoalteromonas)
The steps and any description are KEGG's general ones. This genome's genes are matched to them by orthology.

## Interactions and regulation (reference wiring, genes placed by orthology)
- cheA activates cheY/PESP_a1929 [cheY]/PESP_b0624 [cheY], cheB and cheV by phosphorylation.
- cheB activates and inhibits mcp group (mcp, PESP_a1198 [mcp], PESP_a3260 [mcp], PESP_a3381 [mcp], PESP_b0316 [mcp]) and aer by demethylation.
- aer activates the complex of cheW + cheA.
- mcp group activates the complex of cheW + cheA.
- cheY/PESP_a1929 [cheY]/PESP_b0624 [cheY] acts indirectly on the complex of fliN + fliM + fliG.
- The complex of fliN + fliM + fliG acts indirectly on the complex of motA + motB.
- cheD activates mcp group and aer.
- cheR activates and inhibits mcp group and aer by methylation.
- cheZ inhibits cheY/PESP_a1929 [cheY]/PESP_b0624 [cheY] by dephosphorylation.
- cheX inhibits cheY/PESP_a1929 [cheY]/PESP_b0624 [cheY] by dephosphorylation.
- fliN inhibits cheY/PESP_a1929 [cheY]/PESP_b0624 [cheY] by dephosphorylation.
- D-Ribose activates rbsB.

## Genes
- mcp (PESP_a0357): methyl-accepting chemotaxis protein [K03406]
- mcp (PESP_a0590): methyl-accepting chemotaxis protein [K03406]
- mcp (PESP_a0688): methyl-accepting chemotaxis protein [K03406]
- mcp (PESP_a0859): methyl-accepting chemotaxis protein [K03406]
- mcp (PESP_a1033): methyl-accepting chemotaxis protein [K03406]
- mcp (PESP_a1098): methyl-accepting chemotaxis protein [K03406]
- mcp (PESP_a1162): methyl-accepting chemotaxis protein [K03406]
- PESP_a1198: hypothetical protein [K03406]
- mcp (PESP_a2973): methyl-accepting chemotaxis protein [K03406]
- PESP_a3260: hypothetical protein [K03406]
- PESP_a3381: hypothetical protein [K03406]
- mcp (PESP_a3466): methyl-accepting chemotaxis protein [K03406]
- mcp (PESP_a3641): methyl-accepting chemotaxis protein [K03406]
- mcp (PESP_a3665): methyl-accepting chemotaxis protein [K03406]
- mcp (PESP_b0283): methyl-accepting chemotaxis protein [K03406]
- PESP_b0316: hypothetical protein [K03406]
- mcp (PESP_b0523): methyl-accepting chemotaxis protein [K03406]
- mcp (PESP_b0808): methyl-accepting chemotaxis protein [K03406]
- aer (PESP_a1213): aerotaxis receptor [K03776]
- rbsB (PESP_a3207): ribose transport system substrate-binding protein [K10439]
- cheA (PESP_a2799): two-component system, chemotaxis family, sensor kinase CheA [K03407; EC 2.7.13.3]
- cheA (PESP_a3667): two-component system, chemotaxis family, sensor kinase CheA [K03407; EC 2.7.13.3]
- cheW (PESP_a2793): purine-binding chemotaxis protein CheW [K03408]
- cheW (PESP_a2794): purine-binding chemotaxis protein CheW [K03408]
- cheW (PESP_a3666): purine-binding chemotaxis protein CheW [K03408]
- PESP_a1929: hypothetical protein [K03413]
- cheY (PESP_a2744): two-component system, chemotaxis family, response regulator CheY [K03413]
- cheY (PESP_a2801): two-component system, chemotaxis family, response regulator CheY [K03413]
- cheY (PESP_a3668): two-component system, chemotaxis family, response regulator CheY [K03413]
- cheY (PESP_b0292): two-component system, chemotaxis family, response regulator CheY [K03413]
- PESP_b0624: hypothetical protein [K03413]
- cheZ (PESP_a2800): chemotaxis protein CheZ [K03414]
- cheX (PESP_a0560): chemotaxis protein CheX [K03409]
- cheB (PESP_a2798): two-component system, chemotaxis family, response regulator CheB [K03412; EC 3.1.1.61, 3.5.1.44]
- cheB (PESP_a3662): two-component system, chemotaxis family, response regulator CheB [K03412; EC 3.1.1.61, 3.5.1.44]
- cheV (PESP_a2878): two-component system, chemotaxis family, response regulator CheV [K03415]
- cheD (PESP_a3663): chemotaxis protein CheD [K03411; EC 3.5.1.44]
- cheR (PESP_a2877): chemotaxis protein methyltransferase CheR [K00575; EC 2.1.1.80]
- cheR (PESP_a3664): chemotaxis protein methyltransferase CheR [K00575; EC 2.1.1.80]
- fliG (PESP_a2819): flagellar motor switch protein FliG [K02410]
- fliM (PESP_a2812): flagellar motor switch protein FliM [K02416]
- fliN (PESP_a2811): flagellar motor switch protein FliN/FliY [K02417]
- motA (PESP_a0892): chemotaxis protein MotA [K02556]
- motA (PESP_a2797): chemotaxis protein MotA [K02556]
- motB (PESP_a0893): chemotaxis protein MotB [K02557]
- motB (PESP_a2796): chemotaxis protein MotB [K02557]

This pathway is Bacterial chemotaxis - Pseudoalteromonas espejiana.
KEGG pathway pea02030
Class: Cellular Processes > Cell motility

Chemotaxis is the process by which cells sense chemical gradients in their environment and then move towards more favorable conditions. In chemotaxis, events at the receptors control autophosphorylation of the CheA histidine kinase, and the phosphohistidine is the substrate for the response regulator CheY, which catalyzes the transfer of the phosphoryl group to a conserved aspartate. The resulting CheY-P can interact with the switch mechanism in the motor. This interaction causes a change in behavior, such as in direction or speed of rotation of flagella.
